Arginine biosynthesis - Staphylococcus schweitzeri
KEGG pathway ssh00220
Organism: Staphylococcus schweitzeri (Prokaryotes > Bacteria > Bacilli > Staphylococcus)
Projected from a reference pathway through KEGG orthologs, so not all of it need apply to this organism.
Class: Metabolism > Amino acid metabolism

[Arginine biosynthesis, ornithine => arginine (module M00844, complete in this genome)]
1. Carbamoyl phosphate + L-Ornithine => L-Citrulline. Carbamoyl phosphate + L-Ornithine <=> Orthophosphate + L-Citrulline (R01398, EC 2.1.3.3). Catalysed by ornithine carbamoyltransferase: argF (NCTC13712_01111), arcB (NCTC13712_02589).
2. L-Citrulline + L-Aspartate => N-(L-Arginino)succinate. ATP + L-Citrulline + L-Aspartate <=> AMP + Diphosphate + N-(L-Arginino)succinate (R01954, EC 6.3.4.5). Catalysed by argininosuccinate synthase: argG (NCTC13712_00906).
3. N-(L-Arginino)succinate => L-Arginine + Fumarate. N-(L-Arginino)succinate <=> Fumarate + L-Arginine (R01086, EC 4.3.2.1). Catalysed by argininosuccinate lyase: argH (NCTC13712_00905).

[Ornithine-ammonia cycle (module M00978, partly present)]
1. Ammonia => L-Glutamine. ATP + L-Glutamate + Ammonia <=> ADP + Orthophosphate + L-Glutamine (R00253, EC 6.3.1.2). Catalysed by glutamine synthetase: glnA (NCTC13712_01254).
2. L-Glutamine => Carbamoyl phosphate. 2 ATP + L-Glutamine + HCO3- + H2O <=> 2 ADP + Orthophosphate + L-Glutamate + Carbamoyl phosphate (R00575, EC 6.3.5.5). Catalysed by carbamoyl-phosphate synthase large subunit: carB (NCTC13712_01148); carbamoyl-phosphate synthase small subunit: carA (NCTC13712_01147).
3. Carbamoyl phosphate => L-Citrulline. Reaction R01398 (argF, arcB), as in step 1 of module M00844.
4. L-Citrulline => N-(L-Arginino)succinate. Reaction R01954 (argG), as in step 2 of module M00844.
5. N-(L-Arginino)succinate => L-Arginine. Reaction R01086 (argH), as in step 3 of module M00844.
6. L-Arginine => CO2 + Ammonia. Reaction R13308. No gene is listed for this step.

[Ornithine biosynthesis, glutamate => ornithine (module M00028, partly present)]
1. L-Glutamate => N-Acetyl-L-glutamate. Acetyl-CoA + L-Glutamate <=> CoA + N-Acetyl-L-glutamate (R00259, EC 2.3.1.1). Catalysed by glutamate N-acetyltransferase / amino-acid N-acetyltransferase: argJ (NCTC13712_00137).
2. N-Acetyl-L-glutamate => N-Acetyl-L-glutamate 5-phosphate. ATP + N-Acetyl-L-glutamate <=> ADP + N-Acetyl-L-glutamate 5-phosphate (R02649, EC 2.7.2.8). Catalysed by acetylglutamate kinase: argB (NCTC13712_00136).
3. N-Acetyl-L-glutamate 5-phosphate => N-Acetyl-L-glutamate 5-semialdehyde. N-Acetyl-L-glutamate 5-semialdehyde + Orthophosphate + NADP+ <=> N-Acetyl-L-glutamate 5-phosphate + NADPH + H+ (R03443, EC 1.2.1.38). Catalysed by N-acetyl-gamma-glutamyl-phosphate reductase: argC (NCTC13712_00138).
4. N-Acetyl-L-glutamate 5-semialdehyde => N-Acetylornithine. Reaction R02283. No gene is listed for this step.
5. N-Acetylornithine <=> L-Ornithine. N-Acetylornithine + L-Glutamate <=> L-Ornithine + N-Acetyl-L-glutamate (R02282, EC 2.3.1.35). Catalysed by glutamate N-acetyltransferase / amino-acid N-acetyltransferase: argJ.

[Further reactions]
- L-Arginine => L-Ornithine + Urea. L-Arginine + H2O <=> L-Ornithine + Urea (R00551, EC 3.5.3.1). Catalysed by arginase: arg (NCTC13712_02101).
- L-Glutamate <=> Ammonia. L-Glutamate + NAD+ + H2O <=> 2-Oxoglutarate + Ammonia + NADH + H+ (R00243, EC 1.4.1.2). Catalysed by glutamate dehydrogenase: gluD (NCTC13712_00903).
- Ammonia <=> Carbamoyl phosphate. ATP + Ammonia + HCO3- <=> ADP + Carbamoyl phosphate + H2O (R00150, EC 2.7.2.2). Catalysed by carbamate kinase: arcC1 (NCTC13712_01112), arcC2 (NCTC13712_02587).
- L-Arginine <=> L-Citrulline. L-Arginine + H2O <=> L-Citrulline + Ammonia (R00552, EC 3.5.3.6). Catalysed by arginine deiminase: arcA (NCTC13712_02590).
- L-Arginine <=> L-Citrulline. 2 L-Arginine + 3 Reduced flavodoxin + 4 Oxygen <=> 2 L-Citrulline + 2 Nitric oxide + 3 Oxidized flavodoxin + 4 H2O (R11711, EC 1.14.14.47). Catalysed by nitric-oxide synthase, bacterial: nos (NCTC13712_01935).
- L-Glutamine => Ammonia. L-Glutamine + H2O <=> L-Glutamate + Ammonia (R00256, EC 3.5.1.2, 6.3.5.5). Catalysed by carbamoyl-phosphate synthase large subunit: carB; carbamoyl-phosphate synthase small subunit: carA; phosphoribosylformylglycinamidine synthase subunit PurQ / glutaminase: purQ (NCTC13712_01014).
- Urea => Ammonia + HCO3-. Urea + 2 H2O <=> HCO3- + 2 Ammonia (R13420, EC 3.5.1.5). Catalysed by urease subunit alpha: ureC (NCTC13712_02236); urease subunit beta: ureB (NCTC13712_02235); urease subunit gamma: ureA (NCTC13712_02234).

[Compounds on the reference map, across all species]
CO2; Ammonia; L-Glutamate; 2-Oxoglutarate; L-Aspartate; L-Arginine; L-Glutamine; L-Ornithine; Urea; Fumarate; Carbamoyl phosphate; HCO3-; L-Citrulline; N-Acetylornithine; N-Acetyl-L-glutamate; Urea-1-carboxylate; N-Acetyl-L-glutamate 5-semialdehyde; N-(L-Arginino)succinate; N-Acetyl-L-glutamate 5-phosphate; N-Acetyl-L-citrulline; LysW-L-glutamate; LysW-L-glutamyl 5-phosphate; LysW-L-glutamate 5-semialdehyde; LysW-L-ornithine

[Modules complete in this genome]
- Arginine biosynthesis, ornithine => arginine (M00844)

[Related pathways]
- Citrate cycle (TCA cycle); Pyrimidine metabolism; Alanine, aspartate and glutamate metabolism; Arginine and proline metabolism; D-Amino acid metabolism; Nitrogen metabolism
